Pentose and glucuronate interconversions in Actinoplanes friuliensis DSM 7358
Subsystem of EMBL GEMs Actinoplanes friuliensis DSM 7358, a genome-scale metabolic model of Actinoplanes friuliensis DSM 7358. It holds 4 reactions and 3 genes.
The model file names no subsystems; reactions are grouped by the subsystem or pathway that their identifiers have in BiGG, VMH, KEGG or MetaCyc, so a group may be only a fragment of its pathway.

reaction | equation | compartment | EC | gene rule | PMID
ABFA: Alpha-N-arabinofuranosidase | 2 H2O + Alpha-L-Arabinan (3 subunits) → 3 L-Arabinose | extracellular space | - | WP_041842833.1 | -
Rbtt2: Ribitol transport in via proton symporter | H+ [extracellular space] + Ribitol [extracellular space] → H+ [cytosol] + Ribitol [cytosol] | several | - | - | -
RBTDG: Ribitol dehydrogenase | NAD+ + Ribitol ⇌ H+ + NADH + D-Ribulose | cytosol | 1.1.1.56 | WP_041841732.1 | -
RBK_Dr: RBK Dr | ATP + D-Ribulose → ADP + H+ + D-Ribulose 5-phosphate | cytosol | 2.7.1.16, 2.7.1.47 | WP_023364014.1 | -

Genes: WP_041842833.1, WP_023364014.1, WP_041841732.1